Organism: Copsychus sechellarum. Proteins placed by automatic annotation (unreviewed entries).

Sub-pathway: protein N(6)-(lipoyl)lysine from lipoate
Step 2 of 2: lipoyl amidotransferase (EC 2.3.1.200). Genes: Lipt1 (COPSEC_R14096, A0A851V2S5)
  N(6)-[(R)-lipoyl]-L-lysyl-[glycine-cleavage complex H protein] + L-lysyl-[lipoyl-carrier protein] = L-lysyl-[glycine-cleavage complex H protein] + N(6)-[(R)-lipoyl]-L-lysyl-[lipoyl-carrier protein] [RHEA:16413]
  (R)-lipoyl-5'-AMP + L-lysyl-[lipoyl-carrier protein] = N(6)-[(R)-lipoyl]-L-lysyl-[lipoyl-carrier protein] + AMP + 2 H(+) [RHEA:20473]

Pathway: protein lipoylation via exogenous pathway (protein modification) in Copsychus sechellarum.
